Disease: Kleine-Levin syndrome
Species: Mus musculus
Database: Rat Genome Database disease ontology annotations
Description: A recurrent hypersomnia that is characterized by recurring periods of excessive amounts of sleep and altered behavior.
Identifier: DOID:0060165
Synonyms: familial hibernation (Kleine-Levin) syndrome; Familial Kleine Levin Syndrome; Kleine Levin Critchley Syndrome; Kleine Levin Hibernation Syndrome; Periodic Hypersomnia; periodic hypersomnias
Parent terms: is a syndrome; is a recurrent hypersomnia
Evidence codes: ISO sequence orthology

Genes annotated directly (3):
- Map4 (microtubule-associated protein 4): ISO from ClinVar
- Plxnd1 (plexin D1): ISO from ClinVar PMID:25741868
- Naa10 (N(alpha)-acetyltransferase 10, NatA catalytic subunit): ISO from ClinVar
